A KEGG organism pathway
Organism: Glaesserella sp. 15-184 (Prokaryotes > Bacteria > other Gammaproteobacteria > Glaesserella)
Genes are placed on KEGG's reference pathway by orthology. The organism may not use every step.
Only part of this genome's gene assignments is listed here.

Genes:
* ligA (CJD39_00370): DNA ligase (NAD(+)) LigA [K01972; EC 6.5.1.2]
* dnaB (CJD39_04590): replicative DNA helicase [K02314; EC 5.6.2.3]
* CJD39_05055: replicative DNA helicase [K02314; EC 5.6.2.3]
* CJD39_11305: DNA primase [K02316; EC 2.7.7.101]
* CJD39_03260: DNA polymerase I [K02335; EC 2.7.7.7]
* CJD39_00945: DNA polymerase III subunit alpha [K02337; EC 2.7.7.7]
* CJD39_00010: DNA polymerase III subunit beta [K02338; EC 2.7.7.7]
* CJD39_07730: DNA polymerase III subunit chi [K02339; EC 2.7.7.7]
* CJD39_01215: DNA polymerase III subunit delta [K02340; EC 2.7.7.7]
* holB (CJD39_09695): DNA polymerase III subunit delta' [K02341; EC 2.7.7.7]
* CJD39_06800: DNA polymerase III subunit epsilon [K02342; EC 2.7.7.7]
* CJD39_05090: DNA polymerase III subunit gamma/tau [K02343; EC 2.7.7.7]
* CJD39_00500: DNA polymerase III subunit psi [K02344; EC 2.7.7.7]
* CJD39_02940: single-stranded DNA-binding protein [K03111]
* CJD39_03870: single-stranded DNA-binding protein [K03111]
* CJD39_04555: single-stranded DNA-binding protein [K03111]
* CJD39_04730: ribonuclease HI [K03469; EC 3.1.26.4]
* CJD39_08190: ribonuclease HII [K03470; EC 3.1.26.4]

Name of this pathway: DNA replication - Glaesserella sp. 15-184
KEGG pathway gle03030
Class: Genetic Information Processing > Replication and repair

A complex network of interacting proteins and enzymes is required for DNA replication. Generally, DNA replication follows a multistep enzymatic pathway. At the DNA replication fork, a DNA helicase (DnaB or MCM complex) precedes the DNA synthetic machinery and unwinds the duplex parental DNA in cooperation with the SSB or RPA. On the leading strand, replication occurs continuously in a 5 to 3 direction, whereas on the lagging strand, DNA replication occurs discontinuously by synthesis and joining of short Okazaki fragments. In prokaryotes, the leading strand replication apparatus consists of a DNA polymerase (pol III core), a sliding clamp (beta), and a clamp loader (gamma delta complex). The DNA primase (DnaG) is needed to form RNA primers. Normally, during replication of the lagging-strand DNA template, an RNA primer is removed either by an RNase H or by the 5 to 3 exonuclease activity of DNA pol I, and the DNA ligase joins the Okazaki fragments. In eukaryotes, three DNA polymerases (alpha, delta, and epsilon) have been identified. DNA primase forms a permanent complex with DNA polymerase alpha. PCNA and RFC function as a clamp and a clamp loader. FEN 1 and RNase H1 remove the RNA from the Okazaki fragments and DNA ligase I joins the DNA.
